glycolysis I (from glucose 6-phosphate) in Candidatus Gallimonas intestinavium
Subsystem of SRR22360817_bin.21 (ParkinsonLab/Chicken_microbiome), a genome-scale metabolic model of Candidatus Gallimonas intestinavium. It holds 34 reactions and 8 genes.

1. ATP:pyruvate 2-O-phosphotransferase, EC 2.7.1.40
   H+ + ADP + Phosphoenolpyruvate -> ATP + Pyruvate  (cytosol)
   Genes: k141_181925_4281_2872

2. GTP:pyruvate 2-O-phosphotransferase, EC 2.7.1.40
   H+ + Phosphoenolpyruvate + GDP -> Pyruvate + GTP  (cytosol)
   Genes: k141_181925_4281_2872

3. UTP:pyruvate 2-O-phosphotransferase, EC 2.7.1.40
   H+ + UDP + Phosphoenolpyruvate -> Pyruvate + UTP  (cytosol)
   Genes: k141_181925_4281_2872

4. UTP:D-fructose-6-phosphate 1-phosphotransferase, EC 2.7.1.11
   UTP + D-fructose-6-phosphate -> H+ + UDP + D-fructose-1,6-bisphosphate  (cytosol)
   Genes: k141_189432_300_1256 or k141_71374_14425_13367

5. D-Fructose-1,6-bisphosphate 1-phosphohydrolase, EC 3.1.3.11
   H2O + D-fructose-1,6-bisphosphate -> Phosphate + D-fructose-6-phosphate  (cytosol)
   Genes: k141_145609_6585_8216

6. ATP:D-fructose-6-phosphate 1-phosphotransferase, EC 2.7.1.11
   ATP + D-fructose-6-phosphate -> H+ + ADP + D-fructose-1,6-bisphosphate  (cytosol)
   Genes: k141_189432_300_1256 or k141_71374_14425_13367

7. D-fructose-1,6-bisphosphate D-glyceraldehyde-3-phosphate-lyase (glycerone-phosphate-forming), EC 4.1.2.13, 4.1.2.7
   D-fructose-1,6-bisphosphate <-> Glyceraldehyde3-phosphate + Glycerone-phosphate  (cytosol)
   Genes: k141_77390_1274_348

8. D-glyceraldehyde-3-phosphate aldose-ketose-isomerase, EC 5.3.1.1
   Glyceraldehyde3-phosphate <-> Glycerone-phosphate  (cytosol)
   Genes: k141_79354_1755_2492

9. Sedoheptulose 1,7-bisphosphate D-glyceraldehyde-3-phosphate-lyase, EC 4.1.2.13, 4.1.2.7
   Sedoheptulose 1,7-bisphosphate <-> Glycerone-phosphate + D-Erythrose4-phosphate  (cytosol)
   Genes: k141_77390_1274_348

10. D-Fructose 1-phosphate D-glyceraldehyde-3-phosphate-lyase, EC 4.1.2.13, 4.1.2.7
   D-fructose-1-phosphate <-> Glycerone-phosphate + D-Glyceraldehyde  (cytosol)
   Genes: k141_77390_1274_348

11. beta-D-fructose-1,6-bisphosphate D-glyceraldehyde-3-phosphate-lyase (glycerone-phosphate-forming), EC 4.1.2.13, 4.1.2.7
   1,6-di-O-phosphonato-beta-D-fructofuranose <-> Glyceraldehyde3-phosphate + Glycerone-phosphate  (cytosol)
   Genes: k141_77390_1274_348

12. CTP:D-fructose-6-phosphate 1-phosphotransferase, EC 2.7.1.11
   CTP + D-fructose-6-phosphate -> H+ + CDP + D-fructose-1,6-bisphosphate  (cytosol)
   Genes: k141_189432_300_1256 or k141_71374_14425_13367

13. CTP:pyruvate 2-O-phosphotransferase, EC 2.7.1.40
   H+ + Phosphoenolpyruvate + CDP -> Pyruvate + CTP  (cytosol)
   Genes: k141_181925_4281_2872

14. CTP:Sedoheptulose 7-phosphate 1-phosphotransferase, EC 2.7.1.11
   CTP + Sedoheptulose7-phosphate -> H+ + CDP + Sedoheptulose 1,7-bisphosphate  (cytosol)
   Genes: k141_189432_300_1256 or k141_71374_14425_13367

15. CTP:D-Tagatose 6-phosphate 1-phosphotransferase, EC 2.7.1.11
   CTP + D-Tagatose 6-phosphate -> H+ + CDP + D-Tagatose 1,6-biphosphate  (cytosol)
   Genes: k141_189432_300_1256 or k141_71374_14425_13367

16. CTP:D-fructose-6-phosphate 1-phosphotransferase, EC 2.7.1.11
   CTP + 6-O-phosphonato-beta-D-fructofuranose -> H+ + CDP + 1,6-di-O-phosphonato-beta-D-fructofuranose  (cytosol)
   Genes: k141_189432_300_1256 or k141_71374_14425_13367

17. beta-D-Fructose 1,6-bisphosphate 1-phosphohydrolase, EC 3.1.3.11
   H2O + 1,6-di-O-phosphonato-beta-D-fructofuranose -> Phosphate + 6-O-phosphonato-beta-D-fructofuranose  (cytosol)
   Genes: k141_145609_6585_8216

18. UTP:D-fructose-6-phosphate 1-phosphotransferase, EC 2.7.1.11
   UTP + 6-O-phosphonato-beta-D-fructofuranose -> H+ + UDP + 1,6-di-O-phosphonato-beta-D-fructofuranose  (cytosol)
   Genes: k141_189432_300_1256 or k141_71374_14425_13367

19. Fructose-bisphosphatase, EC 3.1.3.11
   H2O + 1,6-di-O-phosphonato-beta-D-fructofuranose -> Phosphate + D-fructose-6-phosphate  (cytosol)
   Genes: k141_145609_6585_8216

20. ITP:D-fructose-6-phosphate 1-phosphotransferase, EC 2.7.1.11
   ITP + D-fructose-6-phosphate -> H+ + IDP + D-fructose-1,6-bisphosphate  (cytosol)
   Genes: k141_189432_300_1256 or k141_71374_14425_13367

21. ITP:pyruvate 2-O-phosphotransferase, EC 2.7.1.40
   H+ + Phosphoenolpyruvate + IDP -> Pyruvate + ITP  (cytosol)
   Genes: k141_181925_4281_2872

22. ITP:Sedoheptulose 7-phosphate 1-phosphotransferase, EC 2.7.1.11
   ITP + Sedoheptulose7-phosphate -> H+ + IDP + Sedoheptulose 1,7-bisphosphate  (cytosol)
   Genes: k141_189432_300_1256 or k141_71374_14425_13367

23. ITP:D-Tagatose 6-phosphate 1-phosphotransferase, EC 2.7.1.11
   ITP + D-Tagatose 6-phosphate -> H+ + IDP + D-Tagatose 1,6-biphosphate  (cytosol)
   Genes: k141_189432_300_1256 or k141_71374_14425_13367

24. ITP:D-fructose-6-phosphate 1-phosphotransferase, EC 2.7.1.11
   ITP + 6-O-phosphonato-beta-D-fructofuranose -> H+ + IDP + 1,6-di-O-phosphonato-beta-D-fructofuranose  (cytosol)
   Genes: k141_189432_300_1256 or k141_71374_14425_13367

25. ATP:D-fructose-6-phosphate 1-phosphotransferase, EC 2.7.1.11
   ATP + 6-O-phosphonato-beta-D-fructofuranose -> H+ + ADP + 1,6-di-O-phosphonato-beta-D-fructofuranose  (cytosol)
   Genes: k141_189432_300_1256 or k141_71374_14425_13367

26. UTP:Sedoheptulose 7-phosphate 1-phosphotransferase, EC 2.7.1.11
   UTP + Sedoheptulose7-phosphate -> H+ + UDP + Sedoheptulose 1,7-bisphosphate  (cytosol)
   Genes: k141_189432_300_1256 or k141_71374_14425_13367

27. UTP:D-Tagatose 6-phosphate 1-phosphotransferase, EC 2.7.1.11
   UTP + D-Tagatose 6-phosphate -> H+ + UDP + D-Tagatose 1,6-biphosphate  (cytosol)
   Genes: k141_189432_300_1256 or k141_71374_14425_13367

28. dATP:pyruvate 2-O-phosphotransferase, EC 2.7.1.40
   H+ + Phosphoenolpyruvate + dADP -> Pyruvate + dATP  (cytosol)
   Genes: k141_181925_4281_2872

29. 2-Phospho-D-glycerate 2,3-phosphomutase, EC 5.4.2.12
   2-Phospho-D-glycerate <-> 3-Phosphoglycerate  (cytosol)
   Genes: k141_79354_2509_3663

30. ATP:3-phospho-D-glycerate 1-phosphotransferase, EC 2.7.2.3
   ATP + 3-Phosphoglycerate <-> ADP + 1,3-Bisphospho-D-glycerate  (cytosol)
   Genes: k141_79354_67_1086

31. ATP:Sedoheptulose 7-phosphate 1-phosphotransferase, EC 2.7.1.11
   ATP + Sedoheptulose7-phosphate -> H+ + ADP + Sedoheptulose 1,7-bisphosphate  (cytosol)
   Genes: k141_189432_300_1256 or k141_71374_14425_13367

32. dGTP:pyruvate 2-O-phosphotransferase, EC 2.7.1.40
   H+ + Phosphoenolpyruvate + dGDP -> Pyruvate + dGTP  (cytosol)
   Genes: k141_181925_4281_2872

33. NTP:pyruvate O2-phosphotransferase, EC 2.7.1.40
   H+ + Phosphoenolpyruvate + NDP -> Pyruvate + NTP  (cytosol)
   Genes: k141_181925_4281_2872

34. ATP:D-tagatose-6-phosphate 1-phosphotransferase, EC 2.7.1.11
   ATP + D-Tagatose 6-phosphate -> H+ + ADP + D-Tagatose 1,6-biphosphate  (cytosol)
   Genes: k141_189432_300_1256 or k141_71374_14425_13367

Genes: k141_181925_4281_2872, k141_189432_300_1256, k141_71374_14425_13367, k141_145609_6585_8216, k141_79354_1755_2492, k141_77390_1274_348, k141_79354_67_1086, k141_79354_2509_3663